Ectoine biosynthesis in Saccharomonospora amisosensis

Class: Amine and polyamine biosynthesis. Proteins placed by automatic annotation (unreviewed entries).

Sub-pathway: L-ectoine from L-aspartate 4-semialdehyde
Step 1 of 3: diaminobutyrate--2-oxoglutarate transaminase (EC 2.6.1.76). Genes: FHU38_000582 (A0A7X5ZNZ4)
  L-2,4-diaminobutanoate + 2-oxoglutarate = L-aspartate 4-semialdehyde + L-glutamate [RHEA:11160]
Step 3 of 3: ectoine synthase (EC 4.2.1.108). Genes: ectC (FHU38_000583, A0A7X5ZP15)
  (2S)-4-acetamido-2-aminobutanoate = L-ectoine + H2O [RHEA:17281]
